L-homocysteine biosynthesis in Halalkaliarchaeum desulfuricum

Class: Amino-acid biosynthesis. Proteins placed by automatic annotation (unreviewed entries).

Sub-pathway: L-homocysteine from S-adenosyl-L-homocysteine
Step 1 of 1: adenosylhomocysteinase (EC 3.13.2.1). Genes: ahcY2 (AArcSl_1766, A0A343TJX2)
  S-adenosyl-L-homocysteine + H2O = L-homocysteine + adenosine [RHEA:21708]
